D-ribose degradation in Saccharothrix saharensis

Class: Carbohydrate metabolism. Proteins placed by automatic annotation (unreviewed entries).

Sub-pathway: D-ribose 5-phosphate from beta-D-ribopyranose
Step 2 of 2: ribokinase (EC 2.7.1.15). Genes: rbsK (FHX81_4380, A0A543JGL5)
  D-ribose + ATP = D-ribose 5-phosphate + ADP + H(+) [RHEA:13697]
